Organism: Aegilops tauschii
Source: MapMan bin assignment (PLAZA 5.0)

Genes assigned to this bin (1):
- AET1Gv20555800

MapMan bin: Redox homeostasis > tocopherol biosynthesis > tocopherol cyclase (VTE1/TC)
Identifier: 10.6.5
Parent bin: Redox homeostasis > tocopherol biosynthesis
